Organism: Oryza brachyantha
Source: PlantRegMap
Method: promoter motif matches that lie in conserved elements or pass the FunTFBS conservation filter

Targets with a functional binding site (FunTFBS) (11):
EPlOBRG00000001604, OB01G36580, OB01G38080, OB02G31090, OB03G24960, OB03G47530, OB05G31240, OB05G31250, OB06G27350, OB06G29590, OB09G11440

Targets with a motif in a conserved element (91):
EPlOBRG00000001107, EPlOBRG00000001467, EPlOBRG00000001527, EPlOBRG00000001655, EPlOBRG00000001974, OB0047G10060, OB0053G10030, OB01G13880, OB01G15190, OB01G26020, OB01G29230, OB01G30450, OB01G33590, OB01G39710, OB01G41890, OB01G42960, OB01G44050, OB01G44590, OB01G45030, OB01G47110, OB01G48110, OB01G53160, OB02G17470, OB02G20020, OB02G21450,
OB02G36310, OB02G38230, OB02G38570, OB02G38800, OB02G41120, OB02G44590, OB03G14490, OB03G15170, OB03G21810, OB03G22370, OB03G27050, OB03G35480, OB03G40520, OB03G41140, OB03G41150, OB03G44340, OB03G45240, OB03G46980, OB03G47920, OB04G24480, OB04G25460, OB04G25990, OB04G27630, OB04G29990, OB04G30040,
OB04G34080, OB05G10670, OB05G11140, OB05G15430, OB05G31420, OB05G34610, OB05G35020, OB05G35080, OB06G17120, OB06G29310, OB06G30150, OB06G31240, OB06G34630, OB07G14550, OB07G22960, OB07G25780, OB07G27720, OB08G12190, OB08G14450, OB08G21010, OB08G22280, OB08G24730, OB08G26100, OB08G27800, OB08G29710,
OB08G30400, OB09G17440, OB09G20240, OB10G21370, OB10G22120, OB10G23680, OB10G26040, OB11G10390, OB11G11270, OB11G14210, OB11G25210, OB11G26130, OB12G21370, OB12G23090, OB12G25980, OB12G26750

Regulon: OB05G24080 targets
